Lipid IV(A) biosynthesis in Yoonia vestfoldensis

Class: Glycolipid biosynthesis. Proteins placed by automatic annotation (unreviewed entries).

Sub-pathway: lipid IV(A) from (3R)-3-hydroxytetradecanoyl-[acyl-carrier-protein] and UDP-N-acetyl-alpha-D-glucosamine
Step 2 of 6: UDP-3-O-acyl-N-acetylglucosamine deacetylase (EC 3.5.1.108). Genes: lpxC (LOKVESSMR4R_01010, A0A1Y0EAA7)
  a UDP-3-O-[(3R)-3-hydroxyacyl]-N-acetyl-alpha-D-glucosamine + H2O = a UDP-3-O-[(3R)-3-hydroxyacyl]-alpha-D-glucosamine + acetate [RHEA:67816]
Step 6 of 6: tetraacyldisaccharide 4'-kinase (EC 2.7.1.130). Genes: lpxK (LOKVESSMR4R_03752, A0A1Y0EHC3)
  a lipid A disaccharide + ATP = a lipid IVA + ADP + H(+) [RHEA:67840]
